One subsystem of Gut microbiome atlas model msp_0919, a genome-scale metabolic model of unclassified Sutterella (metagenomic species pangenome msp_0919): 4 reactions.
The model file names no subsystems; reactions are grouped by the subsystem or pathway that their identifiers have in BiGG, VMH, KEGG or MetaCyc, so a group may be only a fragment of its pathway.

reaction | equation | compartment | EC | gene rule | PMID
Sulfur:oxygen oxidoreductase | H2O + O2 + S → H+ + Sulfite | cytosol | 1.13.11.18 | - | -
hydrogen-sulfide:NADP+ oxidoreductase | 3 NADPH + 4 H+ + Sulfite → 3 H2O + 3 NADP + H2S | cytosol | 1.8.1.2, 1.8.2.2 | - | -
thiosulfate:cyanide sulfurtranserase | Sulfite + Thiocyanate → HCN + H2S2O3 | cytosol | 2.8.1.1 | - | -
AMP,sulfite:(FAD) oxidoreductase | APS + FADH2 → FAD + AMP + Sulfite | cytosol | 1.8.99.2 | - | -

Subsystem: Sulfur metabolism